Chromatin organisation > post-translational histone modification > histone arginine methylation > TDRD3-TOP3B methyl-arginine reader complex > reader component TDRD3
Lupinus albus, MapMan bin assignment (PLAZA 5.0)

Identifier: 12.3.4.3.1
Parent bin: Chromatin organisation > post-translational histone modification > histone arginine methylation > TDRD3-TOP3B methyl-arginine reader complex

Genes assigned to this bin (1):
- Lalb_Chr11g0071961
